# Phosphotransferase system (PTS) - Mycolicibacterium boenickei
KEGG pathway mbok02060
Organism: Mycolicibacterium boenickei (Prokaryotes > Bacteria > Actinomycetota > Mycolicibacterium)
The steps and any description are KEGG's general ones. This genome's genes are matched to them by orthology.
Class: Environmental Information Processing > Membrane transport

## Interactions and regulation (reference wiring, genes placed by orthology)
- Key: -> activation, -| inhibition, => induced expression, =| repressed expression, --- binding, -+- dissociation, ..> indirect effect, -/- lost interaction, ... state change.
- ptsI -> MBOE_12890 [ptsH] (phosphorylation)
- MBOE_12890 [ptsH] -> MBOE_53860 [crr]; MBOE_53870 [nagE]; MBOE_60420 [mtlA] (phosphorylation)
- MBOE_53860 [crr] is linked to D-Glucose 6-phosphate (relation type not given)
- MBOE_53870 [nagE] is linked to N-Acetyl-D-glucosamine 6-phosphate (relation type not given)
- MBOE_53860 [crr] is linked to Maltose 6'-phosphate/D-Glucose 6-phosphate (relation type not given)
- MBOE_53860 [crr] is linked to Arbutin 6-phosphate/Salicin 6-phosphate/6-Phospho-beta-D-glucosyl-(1,4)-D-glucose (relation type not given)
- MBOE_53860 [crr] is linked to N-Acetylmuramic acid 6-phosphate (relation type not given)
- MBOE_53860 [crr] is linked to alpha,alpha'-Trehalose 6-phosphate (relation type not given)
- MBOE_60420 [mtlA] is linked to D-Mannitol 1-phosphate (relation type not given)
- MBOE_12890 [ptsH] -> MBOE_12900 [fruA] (phosphorylation)
- D-Glucose is linked to MBOE_53860 [crr] (relation type not given)
- MBOE_12910 [fruK] is linked to beta-D-Fructose 1,6-bisphosphate (relation type not given)
- N-Acetyl-D-glucosamine is linked to MBOE_53870 [nagE] (relation type not given)
- Maltose/D-Glucose is linked to MBOE_53860 [crr] (relation type not given)
- Arbutin/Salicin/Cellobiose is linked to MBOE_53860 [crr] (relation type not given)
- alpha,alpha-Trehalose is linked to MBOE_53860 [crr] (relation type not given)
- N-Acetylmuramate is linked to MBOE_53860 [crr] (relation type not given)
- Mannitol is linked to MBOE_60420 [mtlA] (relation type not given)

## Genes
- ptsI (MBOE_12930): phosphoenolpyruvate-protein phosphotransferase [K08483; EC 2.7.3.9]
- MBOE_12890: phosphocarrier protein HPr [K02784]
- MBOE_53860: PTS glucose transporter subunit IIA [K02777; EC 2.7.1.-]
- MBOE_53870: PTS glucose transporter subunit IIBC [K02804; EC 2.7.1.193]
- MBOE_60420: PTS mannose transporter subunit IIA [K02800; EC 2.7.1.197]
- MBOE_12900: PTS lactose transporter subunit IIC [K02770; EC 2.7.1.202]
- MBOE_12910: 1-phosphofructokinase [K00882; EC 2.7.1.56]
